# Bacterial secretion system - Lentilactobacillus hilgardii
KEGG pathway lhil03070
Organism: Lentilactobacillus hilgardii (Prokaryotes > Bacteria > Bacilli > Lentilactobacillus)
Derived from the reference map by orthology, which does not show that the pathway is active here.
Class: Environmental Information Processing > Membrane transport

Genes:
- secE (G8J22_01799): Protein translocase subunit SecE [K03073]
- secG (G8J22_01718): putative protein-export membrane protein SecG [K03075]
- secY (G8J22_01997): Protein translocase subunit SecY [K03076]
- G8J22_01207: hypothetical protein [K03210]
- yidC (G8J22_01600): Membrane protein insertase YidC [K03217]
- misCA (G8J22_02781): Membrane protein insertase MisCA [K03217]
- secA (G8J22_01754): Protein translocase subunit SecA [K03070; EC 7.4.2.8]
- ftsY (G8J22_01537): Signal recognition particle receptor FtsY [K03110]
- ffh (G8J22_01535): Signal recognition particle protein [K03106; EC 3.6.5.4]
